2584944.3 (emmamglass/ProbioticsAndWomensHealth): Benzoate degradation
Organism: Sutterella faecalis
7 reactions and 8 genes.
The model file names no subsystems; reactions are grouped by the subsystem or pathway that their identifiers have in BiGG, VMH, KEGG or MetaCyc, so a group may be only a fragment of its pathway.
Gene identifiers with a prefix, such as vbc:C5Q97_18630, appear to be sequence matches in KEGG and can belong to other species.

1. 4-Carboxymuconolactone carboxy-lyase, EC 4.1.1.44
   4-Carboxymuconolactone + H+ => 3-oxoadipate-enol-lactone + CO2  (cytosol)
   Genes: vbc:C5Q97_18630 or sutk:FG381_08970 or bzg:C4H11_09430 or pmz:HMPREF0659_A6420

2. 4-Carboxymethylbut-3-en-4-olide enol-lactonohydrolase, EC 3.1.1.24
   3-oxoadipate-enol-lactone + H2O <=> 3-Oxoadipate + H+  (cytosol)
   Genes: mhd:Marky_2146

3. rxn03896, EC 6.2.1.-
   Hexahydrobenzoic acid + ATP + CoA => Cyclohexane-1-carboxyl-CoA + PPi + AMP + H+  (cytosol)
   Genes: adk:Alide2_4105

4. benzoate 1,2-dioxygenase, EC 1.14.12.10
   NADH + O2 + H+ + Benzoate => cis-1,2-dihydroxybenzoate + NAD  (cytosol)
   Genes: hoh:Hoch_5279

5. rxn03898, EC 1.14.12.10
   NADPH + O2 + H+ + Benzoate => NADP + cis-1,2-dihydroxybenzoate  (cytosol)
   Genes: hoh:Hoch_5279

6. Catechol:oxygen 2,3-oxidoreductase(decyclizing), EC 1.13.11.2
   Catechol + O2 => 2-Hydroxymuconic semialdehyde + H+  (cytosol)
   Genes: rpon:G3256_02045

7. 2,3-dihydroxybenzenesulfonate 2,3-dioxygenase, EC 1.13.11.2
   3-Sulfocatechol + H2O + O2 => 2-Hydroxymuconate + 2 H+ + Sulfite  (cytosol)
   Genes: rpon:G3256_02045